Pathway: Arginine and proline metabolism - Rhodobacteraceae bacterium SC52
KEGG pathway faq00330
Organism: Rhodobacteraceae bacterium SC52 (Prokaryotes > Bacteria > Alphaproteobacteria > unclassified Paracoccaceae)
Genes are placed on KEGG's reference pathway by orthology. The organism may not use every step.
Only part of this genome's gene assignments is listed here.
Class: Metabolism > Amino acid metabolism

Proline biosynthesis, glutamate => proline (module M00015, complete in this genome)
Step 1: L-Glutamate => L-Glutamyl 5-phosphate. ATP + L-Glutamate <=> ADP + L-Glutamyl 5-phosphate (R00239, EC 2.7.2.11). Catalysed by glutamate 5-kinase: G5B39_10895.
Step 2: L-Glutamyl 5-phosphate => L-Glutamate 5-semialdehyde. L-Glutamate 5-semialdehyde + Orthophosphate + NADP+ <=> L-Glutamyl 5-phosphate + NADPH + H+ (R03313, EC 1.2.1.41). Catalysed by glutamate-5-semialdehyde dehydrogenase: G5B39_10890.
Step 3: L-Glutamate 5-semialdehyde <=> (S)-1-Pyrroline-5-carboxylate. L-Glutamate 5-semialdehyde <=> (S)-1-Pyrroline-5-carboxylate + H2O (R03314). Non-enzymatic.
Step 4: (S)-1-Pyrroline-5-carboxylate <=> L-Proline. L-Proline + NADP+ <=> (S)-1-Pyrroline-5-carboxylate + NADPH + H+ (R01251, EC 1.5.1.2). Catalysed by pyrroline-5-carboxylate reductase: G5B39_02565, G5B39_13320.

Proline degradation, proline => glutamate (module M00970, complete in this genome)
Step 1: L-Proline => (S)-1-Pyrroline-5-carboxylate. L-Proline + Quinone <=> (S)-1-Pyrroline-5-carboxylate + Hydroquinone (R01253, EC 1.5.5.2). Catalysed by RHH-type transcriptional regulator, proline utilization regulon repressor / proline dehydrogenase / delta 1-pyrroline-5-carboxylate dehydrogenase: putA (G5B39_14125).
Step 2: (S)-1-Pyrroline-5-carboxylate <=> L-Glutamate 5-semialdehyde. L-Glutamate 5-semialdehyde <=> (S)-1-Pyrroline-5-carboxylate + H2O (R03314). Non-enzymatic.
Step 3: L-Glutamate 5-semialdehyde => L-Glutamate. L-Glutamate 5-semialdehyde + NADP+ + H2O <=> L-Glutamate + NADPH + H+ (R13148, EC 1.2.1.88). Catalysed by RHH-type transcriptional regulator, proline utilization regulon repressor / proline dehydrogenase / delta 1-pyrroline-5-carboxylate dehydrogenase: putA.

Polyamine biosynthesis, arginine => agmatine => putrescine => spermidine (module M00133, partly present)
Step 1: L-Arginine => Agmatine. L-Arginine <=> Agmatine + CO2 (R00566, EC 4.1.1.19). Catalysed by arginine decarboxylase: speA (G5B39_07850).
Step 2: Agmatine => Putrescine. Agmatine + H2O <=> Putrescine + Urea (R01157, EC 3.5.3.11). Catalysed by agmatinase: speB (G5B39_09305), G5B39_17380.
Step 3: New starting compound: S-Adenosyl-L-methionine => S-Adenosylmethioninamine. Reaction R00178.
Step 4: S-Adenosylmethioninamine + Putrescine => Spermidine. Reaction R01920.

Further reactions
* N4-Acetylaminobutanal => 4-Acetamidobutanoate. N4-Acetylaminobutanal + NAD+ + H2O <=> 4-Acetamidobutanoate + NADH + H+ (R05050, EC 1.2.1.3). Catalysed by aldehyde dehydrogenase (NAD+): G5B39_03195, G5B39_03575, G5B39_04095, G5B39_15305.
* (S)-1-Pyrroline-5-carboxylate <=> L-Proline. L-Proline + NAD+ <=> (S)-1-Pyrroline-5-carboxylate + NADH + H+ (R01248, EC 1.5.1.2). Catalysed by pyrroline-5-carboxylate reductase: G5B39_02565, G5B39_13320.
* 4-Aminobutyraldehyde => 4-Aminobutanoate. 4-Aminobutyraldehyde + NADP+ + H2O <=> 4-Aminobutanoate + NADPH + H+ (R01986, EC 1.2.1.3). Catalysed by aldehyde dehydrogenase (NAD+): G5B39_03195, G5B39_03575, G5B39_04095, G5B39_15305.
* 4-Aminobutyraldehyde => 4-Aminobutanoate. 4-Aminobutyraldehyde + NAD+ + H2O <=> 4-Aminobutanoate + NADH + H+ (R02549, EC 1.2.1.3). Catalysed by aldehyde dehydrogenase (NAD+): G5B39_03195, G5B39_03575, G5B39_04095, G5B39_15305.
* Agmatine => N1-[(S)-3-amino-3-carboxypropyl]agmatine. N1-[(S)-3-amino-3-carboxypropyl]agmatine + NADP+ + H2O <=> Agmatine + L-Aspartate 4-semialdehyde + NADPH + H+ (R13291, EC 1.5.1.55). Catalysed by carboxyaminopropylagmatine dehydrogenase: G5B39_07855.
* N1-[(S)-3-amino-3-carboxypropyl]agmatine => N1-(3-Aminopropyl)agmatine. N1-[(S)-3-amino-3-carboxypropyl]agmatine <=> N1-(3-Aminopropyl)agmatine + CO2 (R13284, EC 4.1.1.127). Catalysed by carboxyaminopropylagmatine decarboxylase: G5B39_07860.
* N1-(3-Aminopropyl)agmatine => Urea + Spermidine. N1-(3-Aminopropyl)agmatine + H2O <=> Spermidine + Urea (R10347, EC 3.5.3.24). Catalysed by N1-aminopropylagmatine ureohydrolase: speB (G5B39_07865).
* Creatine => Urea + Sarcosine. Creatine + H2O <=> Sarcosine + Urea (R01566, EC 3.5.3.3). Catalysed by creatinase: G5B39_01290.
* Creatinine <=> Creatine. Creatinine + H2O <=> Creatine (R01884, EC 3.5.2.10). Catalysed by creatinine amidohydrolase: G5B39_00265.
* Creatinine => N-Methylhydantoin. Creatinine + H2O <=> N-Methylhydantoin + Ammonia (R02922, EC 3.5.4.21). Catalysed by cytosine/creatinine deaminase: G5B39_00290, G5B39_13885, G5B39_16845.
* L-Glutamate 5-semialdehyde => L-Glutamate. L-Glutamate 5-semialdehyde + NAD+ + H2O <=> L-Glutamate + NADH + H+ (R00245, EC 1.2.1.88). Catalysed by RHH-type transcriptional regulator, proline utilization regulon repressor / proline dehydrogenase / delta 1-pyrroline-5-carboxylate dehydrogenase: putA.
* (S)-1-Pyrroline-5-carboxylate => L-Glutamate. (S)-1-Pyrroline-5-carboxylate + NAD+ + 2 H2O <=> L-Glutamate + NADH + H+ (R00707, EC 1.2.1.88). Catalysed by RHH-type transcriptional regulator, proline utilization regulon repressor / proline dehydrogenase / delta 1-pyrroline-5-carboxylate dehydrogenase: putA.
* L-1-Pyrroline-3-hydroxy-5-carboxylate => Hydroxyproline. Hydroxyproline + NAD+ <=> L-1-Pyrroline-3-hydroxy-5-carboxylate + NADH + H+ (R03291, EC 1.5.1.2). Catalysed by pyrroline-5-carboxylate reductase: G5B39_02565, G5B39_13320.
* L-1-Pyrroline-3-hydroxy-5-carboxylate => Hydroxyproline. Hydroxyproline + NADP+ <=> L-1-Pyrroline-3-hydroxy-5-carboxylate + NADPH + H+ (R03293, EC 1.5.1.2). Catalysed by pyrroline-5-carboxylate reductase: G5B39_02565, G5B39_13320.
* L-4-Hydroxyglutamate semialdehyde => L-erythro-4-Hydroxyglutamate. L-erythro-4-Hydroxyglutamate + NADH + H+ <=> L-4-Hydroxyglutamate semialdehyde + NAD+ + H2O (R05051, EC 1.2.1.88). Catalysed by RHH-type transcriptional regulator, proline utilization regulon repressor / proline dehydrogenase / delta 1-pyrroline-5-carboxylate dehydrogenase: putA.
* L-erythro-4-Hydroxyglutamate => (4R)-4-Hydroxy-2-oxoglutarate. L-erythro-4-Hydroxyglutamate + 2-Oxoglutarate <=> (4R)-4-Hydroxy-2-oxoglutarate + L-Glutamate (R05052, EC 2.6.1.1). Catalysed by aspartate aminotransferase: G5B39_08440.
* L-erythro-4-Hydroxyglutamate => (4R)-4-Hydroxy-2-oxoglutarate. D-Aspartate + (4R)-4-Hydroxy-2-oxoglutarate <=> Oxaloacetate + L-erythro-4-Hydroxyglutamate (R05053, EC 2.6.1.21). Catalysed by D-alanine transaminase: G5B39_01140.
* L-1-Pyrroline-3-hydroxy-5-carboxylate => L-erythro-4-Hydroxyglutamate. L-1-Pyrroline-3-hydroxy-5-carboxylate + NAD+ + 2 H2O <=> L-erythro-4-Hydroxyglutamate + NADH + H+ (R04444, EC 1.2.1.88). Catalysed by RHH-type transcriptional regulator, proline utilization regulon repressor / proline dehydrogenase / delta 1-pyrroline-5-carboxylate dehydrogenase: putA.
* L-1-Pyrroline-3-hydroxy-5-carboxylate => L-erythro-4-Hydroxyglutamate. L-1-Pyrroline-3-hydroxy-5-carboxylate + NADP+ + 2 H2O <=> L-erythro-4-Hydroxyglutamate + NADPH + H+ (R04445, EC 1.2.1.88). Catalysed by RHH-type transcriptional regulator, proline utilization regulon repressor / proline dehydrogenase / delta 1-pyrroline-5-carboxylate dehydrogenase: putA.
* Peptide => L-Proline. Peptide + H2O <=> L-Proline + Peptide (R00135, EC 3.4.11.5). Catalysed by proline iminopeptidase: pip (G5B39_01780).

Modules complete in this genome
* Proline biosynthesis, glutamate => proline (M00015)
* Proline degradation, proline => glutamate (M00970)
